Gluconeogenesis in Sulfitobacter delicatus

Class: Carbohydrate biosynthesis. Proteins placed by automatic annotation (unreviewed entries).

Member: glucose-6-phosphate isomerase (EC 5.3.1.9). Genes: pgi (SAMN04489759_10541, A0A1G7RYM6), pgi (SAMN04489759_10773, A0A1G7TX94)
  alpha-D-glucose 6-phosphate = beta-D-fructose 6-phosphate [RHEA:11816]
Member: triose-phosphate isomerase (EC 5.3.1.1). Genes: tpiA (SAMN04489759_10284, A0A1G7KQ80)
  D-glyceraldehyde 3-phosphate = dihydroxyacetone phosphate [RHEA:18585]
Member: phosphoenolpyruvate carboxykinase (ATP) (EC 4.1.1.49). Genes: pckA (SAMN04489759_10190, A0A1G7HEF1)
  oxaloacetate + ATP = phosphoenolpyruvate + ADP + CO2 [RHEA:18617]
Member: pyruvate carboxylase (EC 6.4.1.1). Genes: SAMN04489759_102228 (A0A1G7L7H7)
  hydrogencarbonate + pyruvate + ATP = oxaloacetate + ADP + phosphate + H(+) [RHEA:20844]
